GDP-L-fucose biosynthesis via de novo pathway in Drosophila mauritiana

Class: Nucleotide-sugar biosynthesis. Proteins placed by automatic annotation (unreviewed entries).

Sub-pathway: GDP-L-fucose from GDP-alpha-D-mannose
Step 1 of 2: GDP-mannose 4,6-dehydratase (EC 4.2.1.47). Genes: LOC117139010 (A0A6P8JM78)
  GDP-alpha-D-mannose = GDP-4-dehydro-alpha-D-rhamnose + H2O [RHEA:23820]

Not placed at a step:
Other members. Genes: LOC117135430 (A0A6P8J820)
